Coenzyme metabolism > tetrapyrrol biosynthesis > 5-aminolevulinic acid formation
Avicennia marina, MapMan bin assignment (PLAZA 5.0)

Identifier: 7.12.1
Parent bin: Coenzyme metabolism > tetrapyrrol biosynthesis
Child terms with annotated genes: Coenzyme metabolism > tetrapyrrol biosynthesis > 5-aminolevulinic acid formation > glutamyl-tRNA synthetase (GluRS) (1); Coenzyme metabolism > tetrapyrrol biosynthesis > 5-aminolevulinic acid formation > glutamyl-tRNA reductase (3); Coenzyme metabolism > tetrapyrrol biosynthesis > 5-aminolevulinic acid formation > glutamyl-tRNA reductase regulation (1); Coenzyme metabolism > tetrapyrrol biosynthesis > 5-aminolevulinic acid formation > glutamate-1-semialdehyde-2,1-aminomutase (1)

Coenzyme metabolism > tetrapyrrol biosynthesis > 5-aminolevulinic acid formation > glutamyl-tRNA synthetase (GluRS) (1):
MSTRG.16959

Coenzyme metabolism > tetrapyrrol biosynthesis > 5-aminolevulinic acid formation > glutamyl-tRNA reductase (3):
- MSTRG.16643
- MSTRG.20248
- MSTRG.22187

Coenzyme metabolism > tetrapyrrol biosynthesis > 5-aminolevulinic acid formation > glutamyl-tRNA reductase regulation (1):
MSTRG.4527

Coenzyme metabolism > tetrapyrrol biosynthesis > 5-aminolevulinic acid formation > glutamate-1-semialdehyde-2,1-aminomutase (1):
MSTRG.13687
